Tyrosine, Tryptophan, and Phenylalanine Metabolism in Trichodesmium erythraeum IMS101
Subsystem of EMBL GEMs Trichodesmium erythraeum IMS101, a genome-scale metabolic model of Trichodesmium erythraeum IMS101. It holds 19 reactions and 26 genes.
The model file names no subsystems; reactions are grouped by the subsystem or pathway that their identifiers have in BiGG, VMH, KEGG or MetaCyc, so a group may be only a fragment of its pathway.

1. 3-deoxy-D-arabino-heptulosonate 7-phosphate synthetase, EC 2.5.1.54
   D-Erythrose 4-phosphate + H2O + Phosphoenolpyruvate -> 2-Dehydro-3-deoxy-D-arabino-heptonate 7-phosphate + Phosphate  (cytosol)
   Genes: WP_011610061.1 or WP_011613839.1

2. 3-dehydroquinate synthase, EC 4.2.3.4
   2-Dehydro-3-deoxy-D-arabino-heptonate 7-phosphate -> 3-Dehydroquinate + Phosphate  (cytosol)
   Genes: WP_011612491.1 or WP_011614215.1

3. 3-dehydroquinate dehydratase, irreversible, EC 4.2.1.10
   3-Dehydroquinate -> 3-Dehydroshikimate + H2O  (cytosol)
   Genes: WP_011612331.1 or WP_044136786.1

4. Shikimate dehydrogenase, EC 1.1.1.282
   3-Dehydroshikimate + H+ + NADPH <-> NADP+ + Shikimate  (cytosol)
   Genes: WP_011611787.1

5. Shikimate kinase, EC 2.7.1.71
   ATP + Shikimate -> ADP + H+ + Shikimate 5-phosphate  (cytosol)
   Genes: WP_011611168.1

6. 3-phosphoshikimate 1-carboxyvinyltransferase, EC 2.5.1.19
   Phosphoenolpyruvate + Shikimate 5-phosphate <-> 5-O-(1-Carboxyvinyl)-3-phosphoshikimate + Phosphate  (cytosol)
   Genes: WP_044137997.1

7. Chorismate synthase, EC 4.2.3.5
   5-O-(1-Carboxyvinyl)-3-phosphoshikimate -> Chorismate + Phosphate  (cytosol)
   Genes: WP_011612398.1

8. Anthranilate synthase, EC 4.1.3.27
   Chorismate + L-Glutamine -> Anthranilate + L-Glutamate + H+ + Pyruvate  (cytosol)
   Genes: WP_011614235.1 or (WP_011613168.1 and WP_011614235.1)

9. Anthranilate phosphoribosyltransferase, EC 2.4.2.18
   Anthranilate + 5-Phospho-alpha-D-ribose 1-diphosphate -> Diphosphate + N-(5-Phospho-D-ribosyl)anthranilate  (cytosol)
   Genes: WP_011611899.1 or WP_011614235.1

10. Phosphoribosylanthranilate isomerase (irreversible), EC 5.3.1.24
   N-(5-Phospho-D-ribosyl)anthranilate -> 1-(2-Carboxyphenylamino)-1-deoxy-D-ribulose 5-phosphate  (cytosol)
   Genes: WP_011613282.1

11. Indole-3-glycerol-phosphate synthase, EC 4.1.1.48
   1-(2-Carboxyphenylamino)-1-deoxy-D-ribulose 5-phosphate + H+ -> C'-(3-Indolyl)-glycerol 3-phosphate + CO2 + H2O  (cytosol)
   Genes: WP_011612644.1

12. Tryptophan synthase (indoleglycerol phosphate), EC 4.2.1.20
   C'-(3-Indolyl)-glycerol 3-phosphate + L-Serine -> Glyceraldehyde 3-phosphate + H2O + L-Tryptophan  (cytosol)
   Genes: WP_011610420.1 and WP_011613801.1

13. Phenylalanine transaminase, EC 2.6.1.9
   2-Oxoglutarate + L-Phenylalanine <-> L-Glutamate + Phenylpyruvate  (cytosol)
   Genes: WP_011610169.1 or WP_011612267.1 or WP_011612746.1 or WP_011612956.1 or WP_011613971.1 or WP_044136428.1

14. Tyrosine transaminase, EC 2.6.1.1, 2.6.1.5, 2.6.1.57
   2-Oxoglutarate + L-Tyrosine <-> 3-(4-Hydroxyphenyl)pyruvate + L-Glutamate  (cytosol)
   Genes: WP_011610169.1 or WP_011612267.1 or WP_011612746.1 or WP_011612956.1 or WP_011613971.1 or WP_044136428.1

15. Chorismate mutase, EC 5.4.99.5
   Chorismate -> Prephenate  (cytosol)
   Genes: WP_011612064.1 or WP_011613839.1

16. Prephenate dehydrogenase, EC 1.3.1.12
   NAD+ + Prephenate -> 3-(4-Hydroxyphenyl)pyruvate + CO2 + NADH  (cytosol)
   Genes: WP_044137508.1

17. Prephenate dehydratase, EC 4.2.1.91
   H+ + Prephenate -> CO2 + H2O + Phenylpyruvate  (cytosol)
   Genes: WP_011610331.1

18. Indole 3 pyruvate decarboxylase, EC 4.1.1.74
   H+ + Indolepyruvate <-> CO2 + Indole 3 acetaldehyde  (cytosol)

19. Indolepyruvate ferredoxin oxidoreductase
   CoA + Indolepyruvate + Ferredoxin (oxidized form 4:2) <-> CO2 + H+ + Ferredoxin (reduced form 4:2) + S-2-(indol-3-yl)acetyl-CoA  (cytosol)

Genes: WP_011611899.1, WP_011614235.1, WP_011613168.1, WP_011612064.1, WP_011613839.1, WP_011612398.1, WP_011610061.1, WP_011612491.1, WP_011614215.1, WP_011612331.1, WP_044136786.1, WP_011612644.1, WP_011610169.1, WP_011612267.1, WP_011612746.1, WP_011612956.1, WP_011613971.1, WP_044136428.1, WP_044137508.1, WP_011610331.1, WP_011613282.1, WP_044137997.1, WP_011611787.1, WP_011611168.1, WP_011610420.1, WP_011613801.1